# Brevibacillus phage Jimmer1

Carbohydrate-active enzymes of this genome, by CAZy family (locus or protein name [GenBank protein]).
Taxonomy ID: 1296659
Lineage: Viruses; Duplodnaviria; Heunggongvirae; Uroviricota; Caudoviricetes; Caudoviricetes incertae sedis; Jimmervirus; Jimmervirus jimmer
Glycoside Hydrolases (GH) in 2 proteins; Carbohydrate-Binding Modules (CBM) in 1 proteins

GH73
  JIMMER1_37 [AGR47282.1]
  JIMMER1_38 [AGY37122.1]
CBM50
  JIMMER1_24 [AGR47269.1]